# Pinene, camphor and geraniol degradation - Xylophilus rhododendri
KEGG pathway xyk00907
Organism: Xylophilus rhododendri (Prokaryotes > Bacteria > Betaproteobacteria > Xylophilus)
Derived from the reference map by orthology, which does not show that the pathway is active here.
Class: Metabolism > Metabolism of terpenoids and polyketides

## Reactions
  3-Hydroxy-3-(4-methylpent-3-en-1-yl)glutaryl-CoA => 7-Methyl-3-oxo-6-octenoyl-CoA. 3-Hydroxy-3-(4-methylpent-3-en-1-yl)glutaryl-CoA <=> 7-Methyl-3-oxo-6-octenoyl-CoA + Acetate (R08090, EC 4.1.3.4). Catalysed by hydroxymethylglutaryl-CoA lyase: GT347_07480, GT347_13170, GT347_15850.
  7-Methyl-3-oxo-6-octenoyl-CoA => 5-Methylhex-4-enoyl-CoA. 7-Methyl-3-oxo-6-octenoyl-CoA + CoA <=> 5-Methylhex-4-enoyl-CoA + Acetyl-CoA (R08091, EC 2.3.1.16). Catalysed by acetyl-CoA acyltransferase: GT347_22325.
  (2E)-5-Methylhexa-2,4-dienoyl-CoA => 3-Hydroxy-5-methylhex-4-enoyl-CoA. (2E)-5-Methylhexa-2,4-dienoyl-CoA + H2O <=> 3-Hydroxy-5-methylhex-4-enoyl-CoA (R08093, EC 4.2.1.17). Catalysed by enoyl-CoA hydratase: GT347_16565.
  5-Methyl-3-oxo-4-hexenoyl-CoA => 3-Methylcrotonyl-CoA. 5-Methyl-3-oxo-4-hexenoyl-CoA + CoA <=> 3-Methylcrotonyl-CoA + Acetyl-CoA (R08095, EC 2.3.1.16). Catalysed by acetyl-CoA acyltransferase: GT347_22325.
  cis-2-Methyl-5-isopropylhexa-2,5-dienoyl-CoA => 3-Hydroxy-2,6-dimethyl-5-methylene-heptanoyl-CoA. cis-2-Methyl-5-isopropylhexa-2,5-dienoyl-CoA + H2O <=> 3-Hydroxy-2,6-dimethyl-5-methylene-heptanoyl-CoA (R06411, EC 4.2.1.17). Catalysed by enoyl-CoA hydratase: GT347_16565.
  trans-2-Methyl-5-isopropylhexa-2,5-dienoyl-CoA => 3-Hydroxy-2,6-dimethyl-5-methylene-heptanoyl-CoA. trans-2-Methyl-5-isopropylhexa-2,5-dienoyl-CoA + H2O <=> 3-Hydroxy-2,6-dimethyl-5-methylene-heptanoyl-CoA (R06412, EC 4.2.1.17). Catalysed by enoyl-CoA hydratase: GT347_16565.
